Organism: Falsihalocynthiibacter arcticus. Proteins placed by automatic annotation (unreviewed entries).

Sub-pathway: protein N(6)-(lipoyl)lysine from octanoyl-[acyl-carrier-protein]
Step 1 of 2: lipoyl(octanoyl) transferase (EC 2.3.1.181). Genes: lipB (RC74_00130, A0A126UV17)
  octanoyl-[ACP] + L-lysyl-[protein] = N(6)-octanoyl-L-lysyl-[protein] + holo-[ACP] + H(+) [RHEA:17665]

Pathway: protein lipoylation via endogenous pathway (protein modification) in Falsihalocynthiibacter arcticus.
